# Nitrogen metabolism - Paraburkholderia fungorum
KEGG pathway bfn00910
Organism: Paraburkholderia fungorum (Prokaryotes > Bacteria > Betaproteobacteria > Paraburkholderia)
The steps and any description are KEGG's general ones. This genome's genes are matched to them by orthology.
Class: Metabolism > Energy metabolism

Dissimilatory nitrate reduction, nitrate => ammonia (module M00530, complete in this genome)
1) Nitrate => Nitrite. Nitrite + Acceptor + H2O <=> Nitrate + Reduced acceptor (R00798, EC 1.7.99.-). Catalysed by nitrate reductase / nitrite oxidoreductase, alpha subunit: OI25_4164, OI25_7443; nitrate reductase / nitrite oxidoreductase, beta subunit: narH (OI25_4163), narH (OI25_7442); nitrate reductase gamma subunit: narI (OI25_4161), narI (OI25_7440); nitrate reductase (cytochrome): napA (OI25_6441); nitrate reductase (cytochrome), electron transfer subunit: napB (OI25_6442). Alternatively: Nitrate + Hydroquinone <=> Nitrite + Quinone + H2O (R09497, EC 1.7.5.1). Catalysed by nitrate reductase / nitrite oxidoreductase, alpha subunit: OI25_4164, OI25_7443; nitrate reductase / nitrite oxidoreductase, beta subunit: narH; nitrate reductase gamma subunit: narI. Alternatively: 2 Ferrocytochrome + Nitrate <=> 2 Ferricytochrome + Nitrite + H2O (R03071, EC 1.9.6.1). Catalysed by nitrate reductase (cytochrome): napA.
2) Nitrite => Ammonia. Ammonia + 3 NAD+ + 2 H2O <=> Nitrite + 3 NADH + 3 H+ (R00787, EC 1.7.1.15). Catalysed by nitrite reductase (NADH) large subunit: nirB (OI25_3585); nitrite reductase (NADH) small subunit: nirD (OI25_3586).

Further reactions
Ammonia => L-Glutamine. ATP + L-Glutamate + Ammonia <=> ADP + Orthophosphate + L-Glutamine (R00253, EC 6.3.1.2). Catalysed by glutamine synthetase: glnA (OI25_2822), OI25_3609, OI25_6717, OI25_6868.
L-Glutamate <=> Ammonia. L-Glutamate + NAD+ + H2O <=> 2-Oxoglutarate + Ammonia + NADH + H+ (R00243, EC 1.4.1.2, 1.4.1.3). Catalysed by glutamate dehydrogenase (NAD(P)+): OI25_2047; glutamate dehydrogenase: OI25_6593.
L-Glutamate <=> Ammonia. L-Glutamate + NADP+ + H2O <=> 2-Oxoglutarate + Ammonia + NADPH + H+ (R00248, EC 1.4.1.13, 1.4.1.3). Catalysed by glutamate dehydrogenase (NAD(P)+): OI25_2047; glutamate synthase (NADPH) large chain: OI25_1816; glutamate synthase (NADPH) small chain: gltD (OI25_1817).
L-Glutamine => L-Glutamate. 2 L-Glutamate + NADP+ <=> L-Glutamine + 2-Oxoglutarate + NADPH + H+ (R00114, EC 1.4.1.13). Catalysed by glutamate synthase (NADPH) large chain: OI25_1816; glutamate synthase (NADPH) small chain: gltD.
CO2 => HCO3-. HCO3- + H+ <=> CO2 + H2O (R10092, EC 4.2.1.1). Catalysed by carbonic anhydrase: OI25_1237, OI25_442, OI25_7000; carbonic anhydrase: OI25_2252; carbonic anhydrase: OI25_2876.
2-Nitropropane => Nitrite. Ethylnitronate + Oxygen + Reduced FMN <=> Acetaldehyde + Nitrite + FMN + H2O (R00025, EC 1.13.12.16). Catalysed by nitronate monooxygenase: OI25_1258, OI25_3242, OI25_3912, OI25_7323, OI25_7418.
Formamide => Ammonia + Formate. Formamide + H2O <=> Formate + Ammonia (R00524, EC 3.5.1.49). Catalysed by formamidase: OI25_4187.
Nitrile => Ammonia. Nitrile + 2 H2O <=> Carboxylate + Ammonia (R00540, EC 3.5.5.1). Catalysed by nitrilase: OI25_4920, OI25_6078.

Other genes on the map
OI25_3588: major Facilitator Superfamily protein [K02575]
narK (OI25_4165): nitrite transporter family protein [K02575]
OI25_4166: major Facilitator Superfamily protein [K02575]
OI25_7438: major Facilitator Superfamily protein [K02575]

Modules complete in this genome
Dissimilatory nitrate reduction, nitrate => ammonia (M00530)
